Adenosylcobalamin biosynthesis in Kaistia hirudinis

Class: Cofactor biosynthesis. Proteins placed by automatic annotation (unreviewed entries).

Sub-pathway: cob(II)yrinate a,c-diamide from precorrin-2 (aerobic route)
Step 9 of 10: hydrogenobyrinic acid a,c-diamide synthase (glutamine-hydrolyzing) (EC 6.3.5.9). Genes: cobB (GGR25_003393, A0A840AV64)
  hydrogenobyrinate + 2 L-glutamine + 2 ATP + 2 H2O = hydrogenobyrinate a,c-diamide + 2 L-glutamate + 2 ADP + 2 phosphate + 2 H(+) [RHEA:12544]

Sub-pathway: adenosylcobalamin from cob(II)yrinate a,c-diamide
Step 2 of 7: corrinoid adenosyltransferase (EC 2.5.1.17). Genes: GGR25_002735 (A0A840ATB3)
  2 cob(II)yrinate a,c diamide + reduced [electron-transfer flavoprotein] + 2 ATP = 2 adenosylcob(III)yrinate a,c-diamide + 2 triphosphate + oxidized [electron-transfer flavoprotein] + 3 H(+) [RHEA:11528]
  2 cob(II)alamin + reduced [electron-transfer flavoprotein] + 2 ATP = 2 adenosylcob(III)alamin + 2 triphosphate + oxidized [electron-transfer flavoprotein] + 3 H(+) [RHEA:28671]
Step 2 of 7: corrinoid adenosyltransferase (EC 2.5.1.17). Genes: GGR25_000429 (A0A840AGX5)
  2 cob(II)alamin + reduced [electron-transfer flavoprotein] + 2 ATP = 2 adenosylcob(III)alamin + 2 triphosphate + oxidized [electron-transfer flavoprotein] + 3 H(+) [RHEA:28671]
  2 cob(II)yrinate a,c diamide + reduced [electron-transfer flavoprotein] + 2 ATP = 2 adenosylcob(III)yrinate a,c-diamide + 2 triphosphate + oxidized [electron-transfer flavoprotein] + 3 H(+) [RHEA:11528]
Step 5 of 7: adenosylcobinamide-phosphate guanylyltransferase (EC 2.7.7.62); adenosylcobinamide kinase (EC 2.7.1.156). Genes: GGR25_000426 (A0A840AK51)
  adenosylcob(III)inamide phosphate + GTP + H(+) = adenosylcob(III)inamide-GDP + diphosphate [RHEA:22712]
  adenosylcob(III)inamide + ATP = adenosylcob(III)inamide phosphate + ADP + H(+) [RHEA:15769]
  adenosylcob(III)inamide + GTP = adenosylcob(III)inamide phosphate + GDP + H(+) [RHEA:15765]
Step 7 of 7: adenosylcobinamide-GDP ribazoletransferase (EC 2.7.8.26). Genes: cobS (GGR25_000461, A0A840AIP4)
  alpha-ribazole + adenosylcob(III)inamide-GDP = adenosylcob(III)alamin + GMP + H(+) [RHEA:16049]
  alpha-ribazole 5'-phosphate + adenosylcob(III)inamide-GDP = adenosylcob(III)alamin 5'-phosphate + GMP + H(+) [RHEA:23560]

Not placed at a step:
Member: threonine-phosphate decarboxylase (EC 4.1.1.81). Genes: GGR25_000249 (A0A840AGG7)
  O-phospho-L-threonine + H(+) = (R)-1-aminopropan-2-yl phosphate + CO2 [RHEA:11492]
Other members. Genes: cobD (GGR25_000431, A0A840AIL2), cobQ (GGR25_000430, A0A840AKF2), GGR25_003398 (A0A840APQ7), GGR25_003397 (A0A840APY5), GGR25_003400 (A0A840ARQ9), GGR25_003396 (A0A840ASY7), GGR25_003399 (A0A840AU55), GGR25_003394 (A0A840AVH9)
